Gut microbiome atlas model msp_0717: Arginine and proline metabolism
Organism: unclassified Ruminococcus (metagenomic species pangenome msp_0717)
20 reactions.
The model file names no subsystems; reactions are grouped by the subsystem or pathway that their identifiers have in BiGG, VMH, KEGG or MetaCyc, so a group may be only a fragment of its pathway.

1. L-Arginine carboxy-lyase (rxn00405), EC 4.1.1.19
   L-Arginine + H+ -> CO2 + Agmatine  (cytosol)

2. Agmatine amidinohydrolase (rxn00858), EC 3.5.3.11
   H2O + Agmatine -> Urea + Putrescine  (cytosol)

3. putrescine:2-oxoglutarate aminotransferase (rxn00856), EC 2.6.1.29, 2.6.1.82
   2-Oxoglutarate + Putrescine <-> L-Glutamate + 4-Aminobutanal  (cytosol)

4. ATP:L-glutamate 5-phosphotransferase (rxn00179), EC 2.7.2.11
   ATP + L-Glutamate + H+ <-> ADP + L-Glutamyl 5-phosphate  (cytosol)

5. L-Glutamate-5-semialdehyde:NADP+ 5-oxidoreductase (phosphorylationg) (rxn02373), EC 1.2.1.41
   NADP + Phosphate + L-Glutamate5-semialdehyde <-> NADPH + L-Glutamyl 5-phosphate  (cytosol)

6. Acetyl-CoA:L-glutamate N-acetyltransferase (rxn00192), EC 2.3.1.1
   Acetyl-CoA + L-Glutamate -> CoA + H+ + N-Acetyl-L-glutamate  (cytosol)

7. N2-Acetyl-L-ornithine:L-glutamate N-acetyltransferase (rxn01636), EC 2.3.1.35
   L-Glutamate + N-Acetylornithine <-> Ornithine + N-Acetyl-L-glutamate  (cytosol)

8. L-Ornithine ammonia-lyase(cyclizing) (rxn00471), EC 4.3.1.12
   Ornithine -> NH3 + H+ + L-Proline  (cytosol)

9. L-Proline:NAD+ 5-oxidoreductase (rxn00929), EC 1.5.1.2
   NAD + L-Proline <-> NADH + H+ + 1-Pyrroline-5-carboxylate  (cytosol)

10. L-Proline:NADP+ 5-oxidoreductase (rxn00931), EC 1.5.1.2
   NADP + L-Proline <-> NADPH + H+ + 1-Pyrroline-5-carboxylate  (cytosol)

11. Carbamoyl-phosphate:L-ornithine carbamoyltransferase (rxn01019), EC 2.1.3.3
   Ornithine + Carbamoylphosphate -> Phosphate + 2 H+ + Citrulline  (cytosol)

12. ATP:N-acetyl-L-glutamate 5-phosphotransferase (rxn01917), EC 2.7.2.8
   ATP + H+ + N-Acetyl-L-glutamate <-> ADP + n-acetylglutamyl-phosphate  (cytosol)

13. N-Acetyl-L-glutamate-5-semialdehyde:NADP+ 5-oxidoreductase (rxn02465), EC 1.2.1.38
   NADP + Phosphate + 2-Acetamido-5-oxopentanoate <-> NADPH + n-acetylglutamyl-phosphate  (cytosol)

14. N2-Acetyl-L-ornithine:2-oxoglutarate aminotransferase (rxn01637), EC 2.6.1.11
   2-Oxoglutarate + N-Acetylornithine <-> L-Glutamate + 2-Acetamido-5-oxopentanoate  (cytosol)

15. 4-aminobutanal:NAD+ 1-oxidoreductase (rxn01851), EC 1.2.1.19, 1.2.1.3
   H2O + NAD + 4-Aminobutanal -> NADH + 2 H+ + GABA  (cytosol)

16. Agmatine iminohydrolase (rxn01029), EC 3.5.3.12
   H2O + Agmatine -> NH3 + N-Carbamoylputrescine  (cytosol)

17. N-Carbamoylputrescine amidohydrolase (rxn00853), EC 3.5.1.53
   H2O + 2 H+ + N-Carbamoylputrescine -> CO2 + NH3 + Putrescine  (cytosol)

18. 4-Guanidinobutanamide amidohydrolase (rxn02275), EC 3.5.1.4
   H2O + 4-Guanidinobutanamide -> NH3 + 4-Guanidinobutanoate  (cytosol)

19. trans-4-Hydroxy-L-proline:NAD+ 5-oxidoreductase (rxn02356), EC 1.5.1.2, 1.5.1.12
   NAD + trans-4-Hydroxy-L-proline <-> NADH + H+ + 3-Hydroxy-L-1-pyrroline-5-carboxylate  (cytosol)

20. trans-4-Hydroxy-L-proline:NADP+ 5-oxidoreductase (rxn02358), EC 1.5.1.2, 1.5.1.12
   NADP + trans-4-Hydroxy-L-proline <-> NADPH + H+ + 3-Hydroxy-L-1-pyrroline-5-carboxylate  (cytosol)